One subsystem of EMBL GEMs Pseudarcicella hirudinis E92 LMG 26720 CCM 7988, a genome-scale metabolic model of Pseudarcicella hirudinis E92 LMG 26720 CCM 7988: 3 reactions and 3 genes.
The model file names no subsystems; reactions are grouped by the subsystem or pathway that their identifiers have in BiGG, VMH, KEGG or MetaCyc, so a group may be only a fragment of its pathway.

1. ACP1 FMN, EC 3.1.3.2
   FMN + H2O => Phosphate + Riboflavin  (cytosol)
   Genes: WP_092011712.1

2. GTP cyclohydrolase II
   GTP + 3 H2O => Formate + 2 H+ + Diphosphate + 2 5 Diamino 6 hydroxy 4 5 phosphoribosylamino pyrimidine  (cytosol)
   Genes: WP_092019406.1

3. Diaminohydroxyphosphoribosylaminopyrimidine deaminase
   H+ + H2O + 2 5 Diamino 6 hydroxy 4 5 phosphoribosylamino pyrimidine => 5-Amino-6-(5'-phosphoribosylamino)uracil + Ammonium  (cytosol)
   Genes: WP_092018269.1

Genes: WP_092011712.1, WP_092018269.1, WP_092019406.1

Subsystem: Riboflavin metabolism